L-lysine biosynthesis via AAA pathway in Kordia periserrulae

Class: Amino-acid biosynthesis. Proteins placed by automatic annotation (unreviewed entries).

Sub-pathway: L-lysine from L-alpha-aminoadipate (fungal route)
Step 3 of 3: saccharopine dehydrogenase (NAD(+), L-lysine-forming) (EC 1.5.1.7). Genes: C8N46_105278 (A0A2T6BYG1)
  L-saccharopine + NAD(+) + H2O = L-lysine + 2-oxoglutarate + NADH + H(+) [RHEA:12440]
